Organism: Davidia involucrata
Source: MapMan bin assignment (PLAZA 5.0)

Genes assigned to this bin (2):
- Dinv23542
- Dinv42083

MapMan bin: Protein modification > glycosylation > N-linked glycosylation > dolichol-phosphate biosynthesis > cis-prenyltransferase (LEW1)
Identifier: 18.1.1.1.3
Parent bin: Protein modification > glycosylation > N-linked glycosylation > dolichol-phosphate biosynthesis
